phaeogem Ectocarpus subulatus: PWY-8142
Organism: Ectocarpus subulatus
3 reactions and 10 genes.

1. inositol oxygenase
   dioxygen + myo-inositol -> aldehydo-D-glucuronate + H2O + H+  (cytosol)
   Genes: (EsuBft516_12 and EsuBft516_10) or (EsuBft516_9) or (EsuBft516_9 and EsuBft516_12 and EsuBft516_10) or (EsuBft516_13) or (EsuBft1571_2)

2. L-Gulonate:NADP+ 6-oxidoreductase
   aldehydo-D-glucuronate + NADPH + H+ -> L-gulonate + NADP+  (cytosol)
   Genes: EsuBft40_4

3. L-Gulono-1,4-lactone lactonohydrolase
   H2O + L-gulono-1,4-lactone <-> H+ + L-gulonate  (cytosol)
   Genes: (EsuBft328_10) or (EsuBft655_9) or (EsuBft414_7) or (EsuBft700_4)

Genes: EsuBft40_4, EsuBft516_12, EsuBft516_10, EsuBft516_9, EsuBft516_13, EsuBft1571_2, EsuBft328_10, EsuBft655_9, EsuBft414_7, EsuBft700_4